# altered ubiquitin/proteasome degradation pathway

Organism: Heterocephalus glaber
Source: Rat Genome Database Pathway Ontology annotations
Evidence codes: ISO sequence orthology

An ubiquitin/proteasome degradation pathway that deviates from what its normal course should be. Aberrations in the pathway have been implicated in a number of diseases. Examples include certain malignancies, disorders of the immune and inflammatory responses and neurodegeneration.

Genes annotated directly (5):
- Ube2d3 (ubiquitin conjugating enzyme E2 D3): ISO PMID:11020223
- Ube2d4 (ubiquitin conjugating enzyme E2 D4): ISO PMID:11020223
- Ube2g1 (ubiquitin conjugating enzyme E2 G1): ISO PMID:11020223
- Ube2i (ubiquitin conjugating enzyme E2 I): ISO PMID:11020223
- Ube2n (ubiquitin conjugating enzyme E2 N): ISO PMID:11020223

Identifier: PW:0000294
Parent terms: is a ubiquitin/proteasome degradation pathway; is a altered ubiquitin, ubiquitin-like degradation pathway
